AGORA2 Neisseria bacilliformis ATCC BAA 1200: Propanoate metabolism
Organism: Neisseria bacilliformis ATCC BAA 1200
3 reactions and 3 genes.
Reactions are grouped by the subsystem they have in other AGORA2 strains.

1. Acetoacetyl Coenzyme A:Acetate Coa-Transferase (AACOAT), EC 6.2.1.16
   Acetoacetate + ATP + CoA => Acetoacetyl-CoA + AMP + Diphosphate  (cytoplasm)
   Genes: HMPREF9123_RS07065 and unknown gene

2. Phosphate acetyltransferase (PTA2), EC 2.3.1.8
   phosphate + Propanoyl-CoA => CoA + Propanoyl phosphate  (cytoplasm)
   Genes: HMPREF9123_RS10340

3. Propionate kinase (PPAKr), EC 2.7.2.1
   ADP + Propanoyl phosphate <=> ATP + Propionate  (cytoplasm)
   Genes: HMPREF9123_RS00770